Organism: Denitrobacterium detoxificans NPOH1, genome GCF_001643775.1 (Actinomycetota); 3 of 4 orthologous groups of one pathway present.

- ProB, Glutamate 5-kinase (COG0263; EC 2.7.2.11): AAY81_RS06560 (WP_066662938.1, 375 aa)
  L-glutamate + ATP = L-glutamyl 5-phosphate + ADP
- ProA, Gamma-glutamyl phosphate reductase (COG0014; EC 1.2.1.41): AAY81_RS06555 (WP_066662936.1, 423 aa)
  L-glutamate 5-semialdehyde + phosphate + NADP(+) = L-glutamyl 5-phosphate + NADPH + H(+)
- ProC, Pyrroline-5-carboxylate reductase (COG0345; EC 1.5.1.2): AAY81_RS03735 (WP_066661545.1, 282 aa)
  (1) L-proline + NAD(+) = (S)-1-pyrroline-5-carboxylate + NADH + 2 H(+). (2) L-proline + NADP(+) = (S)-1-pyrroline-5-carboxylate + NADPH + 2 H(+)
Not found in this genome: OCDMu (COG2423)

Pathway or system: Proline biosynthesis.
